Regulon: Phvul.008G242400 targets
Species: Phaseolus vulgaris
Database: PlantRegMap
Method: promoter motif matches that lie in conserved elements or pass the FunTFBS conservation filter

Targets with a functional binding site (FunTFBS) (10):
Phvul.003G131200, Phvul.002G084600, Phvul.002G324400, Phvul.005G119100, Phvul.001G161900, Phvul.001G034100, Phvul.003G141800, Phvul.011G195200, Phvul.003G081500, Phvul.003G181700

Targets with a motif in a conserved element (89):
Phvul.001G000500, Phvul.001G022300, Phvul.001G094000, Phvul.001G109500, Phvul.001G123800, Phvul.001G157600, Phvul.001G163100, Phvul.001G202600, Phvul.001G212400, Phvul.001G218700, Phvul.001G244600, Phvul.001G264100, Phvul.001G266100, Phvul.002G000100, Phvul.002G014400, Phvul.002G028100, Phvul.002G072000, Phvul.002G136200, Phvul.002G146500, Phvul.002G175000, Phvul.002G212700, Phvul.003G128800, Phvul.003G129800, Phvul.003G139700, Phvul.003G148200,
Phvul.003G165000, Phvul.003G180300, Phvul.003G199200, Phvul.003G203600, Phvul.003G213600, Phvul.003G227800, Phvul.004G068000, Phvul.004G096800, Phvul.004G124400, Phvul.004G147800, Phvul.005G022100, Phvul.005G088300, Phvul.005G090700, Phvul.005G094900, Phvul.005G104400, Phvul.005G114900, Phvul.005G120700, Phvul.005G122500, Phvul.005G158600, Phvul.006G020400, Phvul.006G020500, Phvul.006G034100, Phvul.006G047600, Phvul.006G049400, Phvul.006G102100,
Phvul.006G135700, Phvul.006G138300, Phvul.006G167400, Phvul.006G183100, Phvul.006G183200, Phvul.006G194400, Phvul.007G056700, Phvul.007G063300, Phvul.007G186400, Phvul.007G212600, Phvul.007G216000, Phvul.008G018200, Phvul.008G026800, Phvul.008G041300, Phvul.008G062000, Phvul.008G174500, Phvul.008G179300, Phvul.008G214600, Phvul.008G224700, Phvul.008G231200, Phvul.008G236200, Phvul.008G246000, Phvul.009G028900, Phvul.009G029600, Phvul.009G078800,
Phvul.009G094200, Phvul.009G139600, Phvul.009G147400, Phvul.009G180300, Phvul.009G182400, Phvul.009G224800, Phvul.009G252200, Phvul.010G031000, Phvul.010G096300, Phvul.010G102300, Phvul.011G045700, Phvul.011G120900, Phvul.011G146500, Phvul.011G164400
